A KEGG organism pathway
Organism: Borreliella americana (Prokaryotes > Bacteria > Spirochaetota > Borreliella)
Genes are placed on KEGG's reference pathway by orthology. The organism may not use every step.

Genes:
mfd (QIA01_03125): transcription-repair coupling factor [K03723; EC 5.6.2.4]
uvrA (QIA01_04215): excinuclease ABC subunit UvrA [K03701]
uvrB (QIA01_04210): excinuclease ABC subunit UvrB [K03702]
uvrC (QIA01_02255): excinuclease ABC subunit UvrC [K03703]
QIA01_01685: ATP-dependent helicase [K03657; EC 5.6.2.4]
QIA01_03020: ATP-dependent helicase [K03657; EC 5.6.2.4]
polA (QIA01_02720): DNA polymerase I [K02335; EC 2.7.7.7]
ligA (QIA01_02740): NAD-dependent DNA ligase LigA [K01972; EC 6.5.1.2]

This pathway is Nucleotide excision repair - Borreliella americana.
KEGG pathway bame03420
Class: Genetic Information Processing > Replication and repair
